Organism: Hydrocarboniclastica marina. Proteins placed by automatic annotation (unreviewed entries).

Member: phosphogluconate dehydratase (EC 4.2.1.12). Genes: edd (soil367_05615, A0A4P7XL76)
  6-phospho-D-gluconate = 2-dehydro-3-deoxy-6-phospho-D-gluconate + H2O [RHEA:17277]

Pathway: Entner-Doudoroff pathway (carbohydrate metabolism) in Hydrocarboniclastica marina.
